Urea cycle in Bacillus megaterium SF185
Subsystem of AGORA2 Bacillus megaterium SF185, a genome-scale metabolic model of Bacillus megaterium SF185, version 2.01. It holds 7 reactions and 10 genes.

1. N-acetylglutamate synthase (ACGS), EC 2.3.1.1
   Acetyl-CoA + L-glutamate → N-acetyl-L-glutamate(2-) + CoA + H+  (cytosol)
   Genes: Bacillus_megaterium_SF185__.RAST.CDS.613
   MetaNetX MNXR30582

2. Acetylornithine deacetylase, reversible (ACODAr), EC 3.5.1.14, 3.5.1.16
   N(2)-acetyl-L-ornithine + H2O ⇌ Acetate + Ornithine  (cytosol)
   Genes: Bacillus_megaterium_SF185__.RAST.CDS.4586 or Bacillus_megaterium_SF185__.RAST.CDS.845
   MetaNetX MNXR30607

3. ornithine carbamoyltransferase (OCBT), EC 2.1.3.3
   Carbamoyl phosphate + Ornithine ⇌ L-citrulline + H+ + phosphate  (cytosol)
   Genes: Bacillus_megaterium_SF185__.RAST.CDS.618
   MetaNetX MNXR51003

4. N-acetyl-g-glutamyl-phosphate reductase (AGPR), EC 1.2.1.38
   2-acetamido-5-oxopentanoate + NADP+ + phosphate ⇌ N-acetyl-L-gamma-glutamyl phosphate(3-) + H+ + NADPH  (cytosol)
   Genes: Bacillus_megaterium_SF185__.RAST.CDS.612
   MetaNetX MNXR571

5. Arginase (ARGN), EC 3.5.3.1
   L-arginine + H2O → Ornithine + Urea  (cytosol)
   Genes: Bacillus_megaterium_SF185__.RAST.CDS.149 or Bacillus_megaterium_SF185__.RAST.CDS.4436
   Rhea 20572; KEGG R00551; MetaNetX MNXR95945

6. L-Glutamate 5-Semialdehyde Dehydratase (Spontaneous) (G5SADs)
   L-Glutamate 5-semialdehyde → 1-Pyrroline-5-carboxylate + H2O + H+  (cytosol)
   Rhea 28237; KEGG R03314; MetaNetX MNXR99897

7. Spermidine Synthase (SPMS), EC 2.5.1.16
   S-Adenosylmethioninamine + Putrescine → 5-Methylthioadenosine + H+ + Spermidine  (cytosol)
   Genes: Bacillus_megaterium_SF185__.RAST.CDS.1192 or Bacillus_megaterium_SF185__.RAST.CDS.729 or Bacillus_megaterium_SF185__.RAST.CDS.3366
   KEGG R01920; MetaNetX MNXR95860

Genes: Bacillus_megaterium_SF185__.RAST.CDS.613, Bacillus_megaterium_SF185__.RAST.CDS.4586, Bacillus_megaterium_SF185__.RAST.CDS.845, Bacillus_megaterium_SF185__.RAST.CDS.612, Bacillus_megaterium_SF185__.RAST.CDS.149, Bacillus_megaterium_SF185__.RAST.CDS.4436, Bacillus_megaterium_SF185__.RAST.CDS.618, Bacillus_megaterium_SF185__.RAST.CDS.1192, Bacillus_megaterium_SF185__.RAST.CDS.729, Bacillus_megaterium_SF185__.RAST.CDS.3366